Pyridoxamine anabolism

Organism: Setaria viridis
Source: Plant Reactome R-SVI-1119303

Inferred computationally, by protein orthology, from the curated rice pathway; names of forms and residue numbers follow that pathway's proteins.

Parent pathway: Cofactor biosyntheses

Steps:

1. Pyridoxal kinase
Inputs: ATP + PXL
Outputs: ADP + PXLP
Takes place in: cytosol
Enzyme or catalyst: LOC117848242, pyridoxal kinase activity (EC 2.7.1.35)
Where:
  PXL = pyridoxal
  PXLP = pyridoxal 5'-phosphate(2-)

Participating genes (1): LOC117848242